Pathway: Histidine metabolism - Methylocystis heyeri
KEGG pathway mhey00340
Organism: Methylocystis heyeri (Prokaryotes > Bacteria > Alphaproteobacteria > Methylocystis)
Genes are placed on KEGG's reference pathway by orthology. The organism may not use every step.
Only part of this genome's gene assignments is listed here.
Class: Metabolism > Amino acid metabolism

## Histidine biosynthesis, PRPP => histidine (module M00026, complete in this genome)
Step 1: 5-Phospho-alpha-D-ribose 1-diphosphate <=> 1-(5-Phospho-D-ribosyl)-ATP. 1-(5-Phospho-D-ribosyl)-ATP + Diphosphate <=> ATP + 5-Phospho-alpha-D-ribose 1-diphosphate (R01071, EC 2.4.2.17). Catalysed by ATP phosphoribosyltransferase: H2LOC_018025.
Step 2: 1-(5-Phospho-D-ribosyl)-ATP => Phosphoribosyl-AMP. 1-(5-Phospho-D-ribosyl)-ATP + H2O <=> Phosphoribosyl-AMP + Diphosphate (R04035, EC 3.6.1.31). Catalysed by phosphoribosyl-ATP pyrophosphohydrolase: H2LOC_020335.
Step 3: Phosphoribosyl-AMP => 5-(5-Phospho-D-ribosylaminoformimino)-1-(5-phosphoribosyl)-imidazole-4-carboxamide. Phosphoribosyl-AMP + H2O <=> 5-(5-Phospho-D-ribosylaminoformimino)-1-(5-phosphoribosyl)-imidazole-4-carboxamide (R04037, EC 3.5.4.19). Catalysed by phosphoribosyl-AMP cyclohydrolase: hisI (H2LOC_006845).
Step 4: 5-(5-Phospho-D-ribosylaminoformimino)-1-(5-phosphoribosyl)-imidazole-4-carboxamide <=> N-(5'-Phospho-D-1'-ribulosylformimino)-5-amino-1-(5''-phospho-D-ribosyl)-4-imidazolecarboxamide (R04640, EC 5.3.1.16). Catalysed by phosphoribosylformimino-5-aminoimidazole carboxamide ribotide isomerase: H2LOC_003840, hisA (H2LOC_020345).
Step 5: N-(5'-Phospho-D-1'-ribulosylformimino)-5-amino-1-(5''-phospho-D-ribosyl)-4-imidazolecarboxamide => D-erythro-1-(Imidazol-4-yl)glycerol 3-phosphate. N-(5'-Phospho-D-1'-ribulosylformimino)-5-amino-1-(5''-phospho-D-ribosyl)-4-imidazolecarboxamide + L-Glutamine <=> D-erythro-1-(Imidazol-4-yl)glycerol 3-phosphate + 1-(5'-Phosphoribosyl)-5-amino-4-imidazolecarboxamide + L-Glutamate (R04558, EC 4.3.2.10). Catalysed by imidazole glycerol-phosphate synthase subunit HisF: hisF (H2LOC_020340); imidazole glycerol-phosphate synthase subunit HisH: hisH (H2LOC_020350).
Step 6: D-erythro-1-(Imidazol-4-yl)glycerol 3-phosphate => 3-(Imidazol-4-yl)-2-oxopropyl phosphate. D-erythro-1-(Imidazol-4-yl)glycerol 3-phosphate <=> 3-(Imidazol-4-yl)-2-oxopropyl phosphate + H2O (R03457, EC 4.2.1.19). Catalysed by imidazoleglycerol-phosphate dehydratase: hisB (H2LOC_020360).
Step 7: 3-(Imidazol-4-yl)-2-oxopropyl phosphate <=> L-Histidinol phosphate. L-Histidinol phosphate + 2-Oxoglutarate <=> 3-(Imidazol-4-yl)-2-oxopropyl phosphate + L-Glutamate (R03243, EC 2.6.1.9). Catalysed by histidinol-phosphate aminotransferase: H2LOC_008355.
Step 8: L-Histidinol phosphate => L-Histidinol. L-Histidinol phosphate + H2O <=> L-Histidinol + Orthophosphate (R03013, EC 3.1.3.15). Catalysed by histidinol-phosphatase: hisN (H2LOC_005160).
Step 9: L-Histidinol => L-Histidinal. L-Histidinol + NAD+ <=> L-Histidinal + NADH + H+ (R03012, EC 1.1.1.23). Catalysed by histidinol dehydrogenase: hisD (H2LOC_016215).
Step 10: L-Histidinal => L-Histidine. L-Histidinal + H2O + NAD+ <=> L-Histidine + NADH + H+ (R01163, EC 1.1.1.23). Catalysed by histidinol dehydrogenase: hisD.

## Further reactions
- L-Glutamate + L-Cysteine => gamma-L-Glutamyl-L-cysteine. ATP + L-Glutamate + L-Cysteine <=> ADP + Orthophosphate + gamma-L-Glutamyl-L-cysteine (R00894, EC 6.3.2.2). Catalysed by glutamate---cysteine ligase: H2LOC_015740.
- L-Histidine => Hercynine. L-Histidine + 3 S-Adenosyl-L-methionine + H+ <=> Hercynine + 3 S-Adenosyl-L-homocysteine (R01169, EC 2.1.1.44). Catalysed by L-histidine Nalpha-methyltransferase: egtD (H2LOC_009900).
- N-Methylhistamine => Methylimidazole acetaldehyde. N-Methylhistamine + H2O + Oxygen <=> Methylimidazole acetaldehyde + Ammonia + Hydrogen peroxide (R04674, EC 1.4.3.4). Catalysed by monoamine oxidase: H2LOC_003465.

## Modules complete in this genome
- Histidine biosynthesis, PRPP => histidine (M00026)
